(R)-pantothenate biosynthesis in Pontixanthobacter aestiaquae

Class: Cofactor biosynthesis. Proteins placed by automatic annotation (unreviewed entries).

Sub-pathway: (R)-pantoate from 3-methyl-2-oxobutanoate
Step 1 of 2: 3-methyl-2-oxobutanoate hydroxymethyltransferase (EC 2.1.2.11). Genes: panB (GRI35_08740, A0A844Z8P5)
  (6R)-5,10-methylene-5,6,7,8-tetrahydrofolate + 3-methyl-2-oxobutanoate + H2O = 2-dehydropantoate + (6S)-5,6,7,8-tetrahydrofolate [RHEA:11824]

Sub-pathway: (R)-pantothenate from (R)-pantoate and beta-alanine
Step 1 of 1: pantoate--beta-alanine ligase (AMP-forming) (EC 6.3.2.1). Genes: panC (GRI35_01230, A0A844Z228)
  (R)-pantoate + beta-alanine + ATP = (R)-pantothenate + AMP + diphosphate + H(+) [RHEA:10912]
